Fatty acid beta-oxidation in Kocuria subflava

Class: Lipid metabolism. Proteins placed by automatic annotation (unreviewed entries).

Member: 3-hydroxyacyl-CoA dehydrogenase (EC 1.1.1.35). Genes: GTW58_10735 (A0A846TXN2)
  a (3S)-3-hydroxyacyl-CoA + NAD(+) = a 3-oxoacyl-CoA + NADH + H(+) [RHEA:22432]
